One subsystem of EMBL GEMs Oceanobacillus timonensis Marseille P3532, a genome-scale metabolic model of Oceanobacillus timonensis Marseille P3532: 80 reactions and 4 genes.
The model file names no subsystems; reactions are grouped by the subsystem or pathway that their identifiers have in BiGG, VMH, KEGG or MetaCyc, so a group may be only a fragment of its pathway.

- D-Glycerate 2-phosphate [extracellular space] <-> D-Glycerate 2-phosphate [periplasm]. D Glycerate 2 phosphate transport via diffusion extracellular to periplasm, no gene assigned.
- 3-Phospho-D-glycerate [extracellular space] <-> 3-Phospho-D-glycerate [periplasm]. 3 Phospho D glycerate transport via diffusion extracellular to periplasm, no gene assigned.
- Acetoacetate [extracellular space] <-> Acetoacetate [periplasm]. Acetoacetate transport via diffusion (extracellular to periplasm), no gene assigned.
- Acetate [extracellular space] <-> Acetate [periplasm]. Acetate transport via diffusion (extracellular to periplasm), encoded by WP_080871824.1 or WP_080873227.1.
- Allantoin [extracellular space] <-> Allantoin [periplasm]. Allantoin transport via diffusion (extracellular to periplasm), no gene assigned.
- L-Aspartate [extracellular space] <-> L-Aspartate [periplasm]. L-aspartate transport via diffusion (extracellular to periplasm), no gene assigned.
- Butanesulfonate [extracellular space] <-> Butanesulfonate [periplasm]. Butanesulfonate transport via diffusion (extracellular to periplasm), encoded by WP_080871824.1 or WP_080873227.1.
- Butyrate (n-C4:0) [extracellular space] <-> Butyrate (n-C4:0) [periplasm]. Butyrate transport via diffusion (extracellular to periplasm), encoded by WP_080871824.1 or WP_080873227.1.
- Calcium [extracellular space] <-> Calcium [periplasm]. Calcium (Ca+2) transport via diffusion (extracellular to periplasm) (EC 3.6.3.8), encoded by WP_080871824.1 or WP_080873227.1.
- Cadmium [extracellular space] <-> Cadmium [periplasm]. Cadmium (Cd+2) transport via diffusion (extracellular to periplasm), encoded by WP_080871824.1 or WP_080873227.1.
- Citrate [extracellular space] <-> Citrate [periplasm]. Citrate transport via diffusion (extracellular to periplasm), no gene assigned.
- Cellobiose [extracellular space] <-> Cellobiose [periplasm]. Cellobiose transport transport via diffusion extracellular to periplasm, encoded by WP_080872820.1.
- Cellobiose [periplasm] -> Cellobiose [cytosol]. Cellobiose transport via permease, no gene assigned.
- Chloride [extracellular space] <-> Chloride [periplasm]. Chloride (Cl-1) transport via diffusion (extracellular to periplasm), encoded by WP_080871824.1 or WP_080873227.1.
- CO2 [extracellular space] <-> CO2 [periplasm]. CO2 transport via diffusion (extracellular to periplasm), encoded by WP_080871824.1 or WP_080873227.1.
- Co2+ [extracellular space] <-> Co2+ [periplasm]. Cobalt (Co+2) transport via diffusion (extracellular to periplasm), encoded by WP_080871824.1 or WP_080873227.1.
- L-Carnitine [extracellular space] <-> L-Carnitine [periplasm]. L-carnitine transport via diffusion (extracellular to periplasm), no gene assigned.
- Cytosine [extracellular space] <-> Cytosine [periplasm]. Cytosine transport via diffusion (extracellular to periplasm), no gene assigned.
- Cu2+ [extracellular space] <-> Cu2+ [periplasm]. Copper (Cu+2) transport via diffusion (extracellular to periplasm), encoded by WP_080871824.1 or WP_080873227.1.
- Cu+ [extracellular space] <-> Cu+ [periplasm]. Copper (Cu+1) transport via diffusion (extracellular to periplasm), encoded by WP_080871824.1 or WP_080873227.1.
- D-Alanine [extracellular space] <-> D-Alanine [periplasm]. D-Alanine transport via diffusion (extracellular to periplasm), no gene assigned.
- D Arabinose [extracellular space] <-> D Arabinose [periplasm]. D-arabinose transport via diffusion (extracellular to periplasm), encoded by WP_080872820.1.
- Decanoate (n-C10:0) [extracellular space] <-> Decanoate (n-C10:0) [periplasm]. Decanoate transport via diffusion (extracellular to periplasm), no gene assigned.
- Ethanol [extracellular space] <-> Ethanol [periplasm]. Ethanol transport via diffusion (extracellular to periplasm), encoded by WP_080871824.1 or WP_080873227.1.
- Fe2+ [extracellular space] <-> Fe2+ [periplasm]. Iron (II) transport via diffusion (extracellular to periplasm), encoded by WP_080871824.1 or WP_080873227.1.
- Fe3+ [extracellular space] <-> Fe3+ [periplasm]. Iron (III) transport via diffusion (extracellular to periplasm), encoded by WP_080871824.1 or WP_080873227.1.
- Formate [extracellular space] <-> Formate [periplasm]. Formate transport via diffusion (extracellular to periplasm), encoded by WP_080871824.1 or WP_080873227.1.
- D-Fructose [extracellular space] <-> D-Fructose [periplasm]. D-fructose transport via diffusion (extracellular to periplasm), no gene assigned.
- Fumarate [extracellular space] <-> Fumarate [periplasm]. Fumarate transport via diffusion (extracellular to periplasm), no gene assigned.
- L-Galactonate [extracellular space] <-> L-Galactonate [periplasm]. L-galactonate transport via diffusion (extracellular to periplasm), no gene assigned.
- D-Galactose [extracellular space] <-> D-Galactose [periplasm]. D-galactose transport via diffusion (extracellular to periplasm), no gene assigned.
- D-Glucose [extracellular space] <-> D-Glucose [periplasm]. Glucose transport via diffusion (extracellular to periplasm), no gene assigned.
- D-Glucuronate [extracellular space] <-> D-Glucuronate [periplasm]. D-glucuronat transport via diffusion (extracellular to periplasm), encoded by WP_080871824.1 or WP_080873227.1.
- Glycerol [extracellular space] <-> Glycerol [periplasm]. Glycerol transport via diffusion (extracellular to periplasm), encoded by WP_080871824.1 or WP_080873227.1.
- Reduced glutathione [extracellular space] <-> Reduced glutathione [periplasm]. Glutathione transport via diffusion (extracellular to periplasm), no gene assigned.
- H2O [extracellular space] <-> H2O [periplasm]. H2O transport via diffusion (extracellular to periplasm), encoded by WP_080871824.1 or WP_080873227.1 (can also be spontaneous).
- H2 [extracellular space] <-> H2 [periplasm]. Hydrogen transport via diffusion (extracellular to periplasm), encoded by WP_080871824.1 or WP_080873227.1.
- Hg2+ [extracellular space] <-> Hg2+ [periplasm]. Mercury (Hg+2) transport via diffusion (extracellular to periplasm), no gene assigned.
- H+ [extracellular space] <-> H+ [periplasm]. Proton transport via diffusion (extracellular to periplasm), encoded by WP_080871824.1 or WP_080873227.1.
- Hexanoate (n-C6:0) [extracellular space] <-> Hexanoate (n-C6:0) [periplasm]. Hexanoate transport via diffusion (extracellular to periplasm), no gene assigned.
- Hypoxanthine [extracellular space] <-> Hypoxanthine [periplasm]. Hypoxanthine transport via diffusion (extracellular to periplasm), encoded by WP_080871824.1 or WP_080873227.1.
- L-Isoleucine [extracellular space] <-> L-Isoleucine [periplasm]. L-isoleucine transport via diffusion (extracellular to periplasm), encoded by WP_080871824.1 or WP_080873227.1.
- Myo-Inositol [extracellular space] <-> Myo-Inositol [periplasm]. Inositol transport via diffusion (extracellular to periplasm), no gene assigned.
- Potassium [extracellular space] <-> Potassium [periplasm]. Potassium transport via diffusion (extracellular to periplasm), encoded by WP_080871824.1 or WP_080873227.1.
- L-alanine-L-glutamate [extracellular space] <-> L-alanine-L-glutamate [periplasm]. L-alanyl-L-glutamate transport via diffusion (extracellular to periplasm), no gene assigned.
- L-Leucine [extracellular space] <-> L-Leucine [periplasm]. L-leucine transport via diffusion (extracellular to periplasm), encoded by WP_080871824.1 or WP_080873227.1.
- D-Malate [extracellular space] <-> D-Malate [periplasm]. D-Malate transport via diffusion (extracellular to periplasm), no gene assigned.
- L-Malate [extracellular space] <-> L-Malate [periplasm]. Malate transport via diffusion (extracellular to periplasm), no gene assigned.
- Melibiose [extracellular space] <-> Melibiose [periplasm]. Melibiose transport via diffusion (extracellular to periplasm), no gene assigned.
- Methanol [extracellular space] <-> Methanol [periplasm]. Methanol transport via diffusion (extracellular to periplasm), encoded by WP_080871824.1 or WP_080873227.1.
- Magnesium [extracellular space] <-> Magnesium [periplasm]. Magnesium (Mg+2) transport via diffusion (extracellular to periplasm), encoded by WP_080871824.1 or WP_080873227.1.
- Mn2+ [extracellular space] <-> Mn2+ [periplasm]. Manganese (Mn+2) transport via diffusion (extracellular to periplasm), encoded by WP_080871824.1 or WP_080873227.1.
- Molybdate [extracellular space] <-> Molybdate [periplasm]. Molybdate transport via diffusion (extracellular to periplasm), encoded by WP_080871824.1 or WP_080873227.1.
- Methanesulfonate [extracellular space] <-> Methanesulfonate [periplasm]. Methanesulfonate transport via diffusion (extracellular to periplasm), encoded by WP_080871824.1 or WP_080873227.1.
- Sodium [extracellular space] <-> Sodium [periplasm]. Sodium transport via diffusion (extracellular to periplasm), encoded by WP_080871824.1 or WP_080873227.1.
- Ammonium [extracellular space] <-> Ammonium [periplasm]. Ammonia transport via diffusion (extracellular to periplasm), encoded by WP_080871824.1 or WP_080873227.1 (can also be spontaneous).
- Nickel [extracellular space] <-> Nickel [periplasm]. Nickel transport via diffusion (extracellular to periplasm), encoded by WP_080871824.1 or WP_080873227.1.
- Nitrite [extracellular space] <-> Nitrite [periplasm]. Nitrite transport via diffusion (extracellular to periplasm), encoded by WP_080871824.1 or WP_080873227.1.
- Nitrate [extracellular space] <-> Nitrate [periplasm]. Nitrate transport via diffusion (extracellular to periplasm), encoded by WP_080871824.1 or WP_080873227.1.
- Octanoate (n-C8:0) [extracellular space] <-> Octanoate (n-C8:0) [periplasm]. Octanoate transport via diffusion (extracellular to periplasm), no gene assigned.
- Phosphoenolpyruvate [extracellular space] <-> Phosphoenolpyruvate [periplasm]. Phosphoenolpyruvate transport via diffusion extracellular to periplasm, no gene assigned.
- Phosphate [extracellular space] <-> Phosphate [periplasm]. Phosphate transport via diffusion (extracellular to periplasm), encoded by WP_080871824.1 or WP_080873227.1.
- (R)-Pantothenate [extracellular space] <-> (R)-Pantothenate [periplasm]. Pantothenate transport via diffusion (extracellular to periplasm), no gene assigned.
- Propionate (n-C3:0) [extracellular space] <-> Propionate (n-C3:0) [periplasm]. Propionate transport via diffusion, encoded by WP_080871824.1 or WP_080873227.1.
- L-Proline [extracellular space] <-> L-Proline [periplasm]. L-proline transport via diffusion (extracellular to periplasm), no gene assigned.
- Pyruvate [extracellular space] <-> Pyruvate [periplasm]. Pyruvate transport via diffusion (extracellular to periplasm), encoded by WP_080871824.1 or WP_080873227.1.
- Raffinose [extracellular space] <-> Raffinose [periplasm]. Raffinose transport transport via diffusion extracellular to periplasm, encoded by WP_080872820.1.
- D-Ribose [extracellular space] <-> D-Ribose [periplasm]. Ribose transport via diffusion (extracellular to periplasm), no gene assigned.
- L-Serine [extracellular space] <-> L-Serine [periplasm]. L-serine transport via diffusion (extracellular to periplasm), no gene assigned.
- Shikimate [extracellular space] <-> Shikimate [periplasm]. Shikimate transport via diffusion (extracellular to periplasm), no gene assigned.
- Sulfate [extracellular space] <-> Sulfate [periplasm]. Sulfate transport via diffusion (extracellular to periplasm), encoded by WP_080871824.1 or WP_080873227.1.
- Sucrose [extracellular space] <-> Sucrose [periplasm]. Sucrose transport transport via diffusion (extracellular to periplasm), no gene assigned.
- Sucrose [periplasm] -> Sucrose [cytosol]. Sucrose transport via permease, encoded by WP_080876184.1.
- Taurine [extracellular space] <-> Taurine [periplasm]. Taurine transport via diffusion (extracellular to periplasm), encoded by WP_080871824.1 or WP_080873227.1.
- Trehalose [extracellular space] <-> Trehalose [periplasm]. Trehalose transport via diffusion (extracellular to periplasm), no gene assigned.
- Uracil [extracellular space] <-> Uracil [periplasm]. Uracil transport via diffusion (extracellular to periplasm), no gene assigned.
- L-Valine [extracellular space] <-> L-Valine [periplasm]. L-valine transport via diffusion (extracellular to periplasm), encoded by WP_080871824.1 or WP_080873227.1.
- D-Xylose [extracellular space] <-> D-Xylose [periplasm]. D-xylose transport via diffusion (extracellular to periplasm), no gene assigned.
- L-Xylulose [extracellular space] <-> L-Xylulose [periplasm]. L-xylulose transport via diffusion (extracellular to periplasm), no gene assigned.
- Zinc [extracellular space] <-> Zinc [periplasm]. Zinc (Zn+2) transport via diffusion (extracellular to periplasm), encoded by WP_080871824.1 or WP_080873227.1.

Subsystem: Transport, Outer Membrane Porin